Pathway: Tyrosine metabolism - Streptomyces antimycoticus
KEGG pathway sant00350
Organism: Streptomyces antimycoticus (Prokaryotes > Bacteria > Actinomycetota > Streptomyces)
Projected from a reference pathway through KEGG orthologs, so not all of it need apply to this organism.
Class: Metabolism > Amino acid metabolism

[Tyrosine degradation, tyrosine => homogentisate (module M00044, partly present)]
1) L-Tyrosine <=> 3-(4-Hydroxyphenyl)pyruvate. L-Tyrosine + 2-Oxoglutarate <=> 3-(4-Hydroxyphenyl)pyruvate + L-Glutamate (R00734, EC 2.6.1.1, 2.6.1.9). Catalysed by aspartate aminotransferase: QR300_08175, QR300_19115, QR300_35440; histidinol-phosphate aminotransferase: hisC (QR300_22235), QR300_31645, cobC (QR300_32555), QR300_39860.
2) 3-(4-Hydroxyphenyl)pyruvate => Homogentisate. 3-(4-Hydroxyphenyl)pyruvate + Oxygen <=> Homogentisate + CO2 (R02521, EC 1.13.11.27). Catalysed by 4-hydroxyphenylpyruvate dioxygenase: hppD (QR300_26485).
3) Homogentisate => 4-Maleylacetoacetate. Homogentisate + Oxygen <=> 4-Maleylacetoacetate (R02519, EC 1.13.11.5). Catalysed by homogentisate 1,2-dioxygenase: hmgA (QR300_33535).
4) 4-Maleylacetoacetate => 4-Fumarylacetoacetate. Reaction R03181. No gene is listed for this step.
5) 4-Fumarylacetoacetate => Acetoacetate + Fumarate. Acetoacetate + Fumarate <=> 4-Fumarylacetoacetate + H2O (R01364, EC 3.7.1.2). Catalysed by fumarylacetoacetase: fahA (QR300_19335).

[Further reactions]
5-Carboxymethyl-2-hydroxymuconate <=> 5-Carboxy-2-oxohept-3-enedioate (R04379, EC 5.3.3.10). Catalysed by 5-carboxymethyl-2-hydroxymuconate isomerase: QR300_30890.
Tyramine => 4-Hydroxyphenylacetaldehyde. Tyramine + H2O + Oxygen <=> 4-Hydroxyphenylacetaldehyde + Ammonia + Hydrogen peroxide (R02382, EC 1.4.3.21). Catalysed by primary-amine oxidase: QR300_11900, QR300_39615.
Maleylpyruvate <=> 3-Fumarylpyruvate (R03868, EC 5.2.1.4). Catalysed by maleylpyruvate isomerase: QR300_32140.
4-Hydroxyphenylacetaldehyde => 4-Hydroxyphenylethanol. 4-Hydroxyphenylethanol + NAD+ <=> 4-Hydroxyphenylacetaldehyde + NADH + H+ (R04304, EC 1.1.1.90). Catalysed by aryl-alcohol dehydrogenase: QR300_41310.
2,4-Dihydroxyhept-2-enedioate => Succinate semialdehyde. Succinate semialdehyde + Pyruvate <=> 2,4-Dihydroxyhept-2-enedioate (R01647, EC 4.1.2.52). Catalysed by 4-hydroxy-2-oxoheptanedioate aldolase: QR300_06155.
Succinate semialdehyde => Succinate. Succinate semialdehyde + NAD+ + H2O <=> Succinate + NADH + H+ (R00713, EC 1.2.1.16). Catalysed by succinate-semialdehyde dehydrogenase / glutarate-semialdehyde dehydrogenase: QR300_00045, QR300_02655, QR300_04125, QR300_24615, QR300_42180.
Succinate semialdehyde => Succinate. Succinate semialdehyde + NADP+ + H2O <=> Succinate + NADPH + H+ (R00714, EC 1.2.1.16, 1.2.1.79). Catalysed by succinate-semialdehyde dehydrogenase / glutarate-semialdehyde dehydrogenase: QR300_00045, QR300_02655, QR300_04125, QR300_24615, QR300_42180.
Dopamine => 3,4-Dihydroxyphenylacetaldehyde. Dopamine + H2O + Oxygen <=> 3,4-Dihydroxyphenylacetaldehyde + Ammonia + Hydrogen peroxide (R04300, EC 1.4.3.21). Catalysed by primary-amine oxidase: QR300_11900, QR300_39615.
3,4-Dihydroxyphenylethyleneglycol <=> 3,4-Dihydroxymandelaldehyde. 3,4-Dihydroxyphenylethyleneglycol + NAD+ <=> 3,4-Dihydroxymandelaldehyde + NADH + H+ (R04880, EC 1.1.1.1). Catalysed by alcohol dehydrogenase: QR300_01805, QR300_35615; S-(hydroxymethyl)glutathione dehydrogenase / alcohol dehydrogenase: QR300_30445; alcohol dehydrogenase, propanol-preferring: QR300_27965.

[Compounds on the reference map, across all species]
Pyruvate; Succinate; L-Tyrosine; Fumarate; Phenol; Acetoacetate; Succinate semialdehyde; 3,4-Dihydroxy-L-phenylalanine; Tyramine; Hydroquinone; Homogentisate; L-Noradrenaline; 2,5-Dihydroxybenzoate; 4-Hydroxyphenylacetate; L-Adrenaline; 4-Coumarate; Dopaquinone; 4-Maleylacetoacetate; 3,5-Diiodo-L-tyrosine; 4-Fumarylacetoacetate; 3,4-Dihydroxyphenylacetate; 3-(4-Hydroxyphenyl)pyruvate; Maleic acid; L-Dopachrome; Thyroxine; Rosmarinate; Maleylpyruvate; N-Methyltyramine; Triiodothyronine; 3-Fumarylpyruvate; 3-Iodo-L-tyrosine; 2-Oxohept-3-enedioate; 4-Chlorophenylacetate; Dopamine; 4-Hydroxyphenylacetaldehyde; (R)-3-(4-Hydroxyphenyl)lactate; 3,4-Dihydroxyphenylacetaldehyde; 3-(3,4-Dihydroxyphenyl)pyruvate; 5-Carboxy-2-oxohept-3-enedioate; 5,6-Dihydroxyindole-2-carboxylate; 5-Carboxymethyl-2-hydroxymuconate; 3-Amino-3-(4-hydroxyphenyl)propanoate; 2-Hydroxy-5-carboxymethylmuconate semialdehyde; 4-(L-Alanin-3-yl)-2-hydroxy-cis,cis-muconate 6-semialdehyde; 5-(L-Alanin-3-yl)-2-hydroxy-cis,cis-muconate 6-semialdehyde; 4-Hydroxyphenylacetyl-CoA; 2-Hydroxy-3-(4-hydroxyphenyl)propenoate; 3,4-Dihydroxyphenylethyleneglycol; 3,4-Dihydroxymandelaldehyde; 5,6-Dihydroxyindole; Indole-5,6-quinone; 3,4-Dihydroxymandelate; 3-Methoxy-4-hydroxyphenylacetaldehyde; Homovanillate; 3-Methoxy-4-hydroxyphenylglycolaldehyde; 3-Methoxy-4-hydroxymandelate; Gentisate aldehyde; 3-Methoxytyramine; L-Metanephrine; L-Normetanephrine; 3-Hydroxyphenylacetate; 3-Methoxy-4-hydroxyphenylethyleneglycol; 4-Hydroxyphenylacetylglutamic acid; p-Hydroxyphenylacetylglycine; 2-Hydroxyhepta-2,4-dienedioate; 2-Carboxy-2,3-dihydro-5,6-dihydroxyindole; 4-Hydroxyphenylethanol; Salidroside; Stizolobate; Stizolobinate; Hordenine; 2,4-Dihydroxyhept-2-enedioate; 3,4-Dihydroxyphenylpropanoate; Cysteinyldopa; Phaeomelanin; Eumelanin; 5,6-Indolequinone-2-carboxylic acid; (R)-3-(3,4-Dihydroxyphenyl)lactate; Atromentin

[Related pathways]
Citrate cycle (TCA cycle); Phenylalanine metabolism; Phenylalanine, tyrosine and tryptophan biosynthesis; Pyruvate metabolism; Dioxin degradation; Butanoate metabolism
